Organism: Salinicoccus halodurans H3B36, genome GCF_001005905.1 (Bacilli); 2 of 3 orthologous groups of one pathway present.

- LipA, Lipoate synthase (COG0320; EC 2.8.1.8): AAT16_RS03065 (WP_046789478.1, 306 aa)
  [[Fe-S] cluster scaffold protein carrying a second [4Fe-4S](2+) cluster] + N(6)-octanoyl-L-lysyl-[protein] + 2 oxidized [2Fe-2S]-[ferredoxin] + 2 S-adenosyl-L-methionine + 4 H(+) = [[Fe-S] cluster scaffold protein] + N(6)-[(R)-dihydrolipoyl]-L-lysyl-[protein] + 4 Fe(3+) + 2 hydrogen sulfide + 2 5'-deoxyadenosine + 2 L-methionine + 2 reduced [2Fe-2S]-[ferredoxin]
- LplA, Lipoate-protein ligase A (COG0095; EC 6.3.1.20): AAT16_RS07120 (WP_046790209.1, 277 aa), AAT16_RS09455 (WP_046790606.1, 329 aa), AAT16_RS13190 (WP_046791233.1, 278 aa)
  L-lysyl-[lipoyl-carrier protein] + (R)-lipoate + ATP = N(6)-[(R)-lipoyl]-L-lysyl-[lipoyl-carrier protein] + AMP + diphosphate + H(+)
Not found in this genome: LipB (COG0321)

Pathway or system: Lipoate biosynthesis.
